A KEGG organism pathway
Organism: Ferrovibrio terrae (Prokaryotes > Bacteria > Alphaproteobacteria > Ferrovibrio)
Projected from a reference pathway through KEGG orthologs, so not all of it need apply to this organism.

[Reactions]
  UDP-N-acetyl-alpha-D-glucosamine => UDP-N-acetyl-3-(1-carboxyvinyl)-D-glucosamine. Phosphoenolpyruvate + UDP-N-acetyl-alpha-D-glucosamine <=> UDP-N-acetyl-3-(1-carboxyvinyl)-D-glucosamine + Orthophosphate (R00660, EC 2.5.1.7). Catalysed by UDP-N-acetylglucosamine 1-carboxyvinyltransferase: murA (FNB15_05330).
  UDP-N-acetyl-3-(1-carboxyvinyl)-D-glucosamine => UDP-N-acetylmuramate. UDP-N-acetylmuramate + NAD+ <=> UDP-N-acetyl-3-(1-carboxyvinyl)-D-glucosamine + NADH + H+ (R03191, EC 1.3.1.98). Catalysed by UDP-N-acetylmuramate dehydrogenase: murB (FNB15_13315).
  UDP-N-acetylmuramate => UDP-N-acetylmuramoyl-L-alanine. ATP + UDP-N-acetylmuramate + L-Alanine <=> ADP + Orthophosphate + UDP-N-acetylmuramoyl-L-alanine (R03193, EC 6.3.2.8). Catalysed by UDP-N-acetylmuramate--alanine ligase: FNB15_13310.
  UDP-N-acetylmuramoyl-L-alanine => UDP-N-acetylmuramoyl-L-alanyl-D-glutamate. ATP + UDP-N-acetylmuramoyl-L-alanine + D-Glutamate <=> ADP + Orthophosphate + UDP-N-acetylmuramoyl-L-alanyl-D-glutamate (R02783, EC 6.3.2.9). Catalysed by UDP-N-acetylmuramoylalanine--D-glutamate ligase: FNB15_13295.
  UDP-N-acetylmuramoyl-L-alanyl-gamma-D-glutamyl-L-lysine + D-Alanyl-D-alanine => UDPMurNAc(oyl-L-Ala-D-gamma-Glu-L-Lys-D-Ala-D-Ala). ATP + UDP-N-acetylmuramoyl-L-alanyl-gamma-D-glutamyl-L-lysine + D-Alanyl-D-alanine <=> ADP + Orthophosphate + UDPMurNAc(oyl-L-Ala-D-gamma-Glu-L-Lys-D-Ala-D-Ala) (R04573, EC 6.3.2.10). Catalysed by UDP-N-acetylmuramoyl-tripeptide--D-alanyl-D-alanine ligase: FNB15_13285.
  UDPMurNAc(oyl-L-Ala-D-gamma-Glu-L-Lys-D-Ala-D-Ala) + di-trans,poly-cis-Undecaprenyl phosphate => MurAc(oyl-L-Ala-D-gamma-Glu-L-Lys-D-Ala-D-Ala)-diphospho-undecaprenol. UDPMurNAc(oyl-L-Ala-D-gamma-Glu-L-Lys-D-Ala-D-Ala) + di-trans,poly-cis-Undecaprenyl phosphate <=> UMP + MurAc(oyl-L-Ala-D-gamma-Glu-L-Lys-D-Ala-D-Ala)-diphospho-undecaprenol (R05629, EC 2.7.8.13). Catalysed by phospho-N-acetylmuramoyl-pentapeptide-transferase: FNB15_13290.
  MurAc(oyl-L-Ala-D-gamma-Glu-L-Lys-D-Ala-D-Ala)-diphospho-undecaprenol => Undecaprenyl-diphospho-N-acetylmuramoyl-(N-acetylglucosamine)-L-alanyl-gamma-D-glutamyl-L-lysyl-D-alanyl-D-alanine. MurAc(oyl-L-Ala-D-gamma-Glu-L-Lys-D-Ala-D-Ala)-diphospho-undecaprenol + UDP-N-acetyl-alpha-D-glucosamine <=> Undecaprenyl-diphospho-N-acetylmuramoyl-(N-acetylglucosamine)-L-alanyl-gamma-D-glutamyl-L-lysyl-D-alanyl-D-alanine + UDP (R05662, EC 2.4.1.227). Catalysed by UDP-N-acetylglucosamine--N-acetylmuramyl-(pentapeptide) pyrophosphoryl-undecaprenol N-acetylglucosamine transferase: murG (FNB15_13305).
  UDP-N-acetylmuramoyl-L-alanyl-D-glutamate => UDP-N-acetylmuramoyl-L-alanyl-gamma-D-glutamyl-meso-2,6-diaminopimelate. ATP + UDP-N-acetylmuramoyl-L-alanyl-D-glutamate + meso-2,6-Diaminoheptanedioate <=> ADP + Orthophosphate + UDP-N-acetylmuramoyl-L-alanyl-gamma-D-glutamyl-meso-2,6-diaminopimelate (R02788, EC 6.3.2.13). Catalysed by UDP-N-acetylmuramoyl-L-alanyl-D-glutamate--2,6-diaminopimelate ligase: FNB15_13280.
  UDP-N-acetylmuramoyl-L-alanyl-gamma-D-glutamyl-meso-2,6-diaminopimelate + D-Alanyl-D-alanine => UDP-N-acetylmuramoyl-L-alanyl-D-glutamyl-6-carboxy-L-lysyl-D-alanyl-D-alanine. ATP + UDP-N-acetylmuramoyl-L-alanyl-gamma-D-glutamyl-meso-2,6-diaminopimelate + D-Alanyl-D-alanine <=> ADP + Orthophosphate + UDP-N-acetylmuramoyl-L-alanyl-D-glutamyl-6-carboxy-L-lysyl-D-alanyl-D-alanine (R04617, EC 6.3.2.10). Catalysed by UDP-N-acetylmuramoyl-tripeptide--D-alanyl-D-alanine ligase: FNB15_13285.
  UDP-N-acetylmuramoyl-L-alanyl-D-glutamyl-6-carboxy-L-lysyl-D-alanyl-D-alanine + di-trans,poly-cis-Undecaprenyl phosphate => Undecaprenyl-diphospho-N-acetylmuramoyl-L-alanyl-D-glutamyl-meso-2,6-diaminopimeloyl-D-alanyl-D-alanine. UDP-N-acetylmuramoyl-L-alanyl-D-glutamyl-6-carboxy-L-lysyl-D-alanyl-D-alanine + di-trans,poly-cis-Undecaprenyl phosphate <=> UMP + Undecaprenyl-diphospho-N-acetylmuramoyl-L-alanyl-D-glutamyl-meso-2,6-diaminopimeloyl-D-alanyl-D-alanine (R05630, EC 2.7.8.13). Catalysed by phospho-N-acetylmuramoyl-pentapeptide-transferase: FNB15_13290.
  Undecaprenyl-diphospho-N-acetylmuramoyl-L-alanyl-D-glutamyl-meso-2,6-diaminopimeloyl-D-alanyl-D-alanine => Undecaprenyl-diphospho-N-acetylmuramoyl-(N-acetylglucosamine)-L-alanyl-D-glutamyl-meso-2,6-diaminopimeloyl-D-alanyl-D-alanine. Undecaprenyl-diphospho-N-acetylmuramoyl-L-alanyl-D-glutamyl-meso-2,6-diaminopimeloyl-D-alanyl-D-alanine + UDP-N-acetyl-alpha-D-glucosamine <=> Undecaprenyl-diphospho-N-acetylmuramoyl-(N-acetylglucosamine)-L-alanyl-D-glutamyl-meso-2,6-diaminopimeloyl-D-alanyl-D-alanine + UDP (R05032, EC 2.4.1.227). Catalysed by UDP-N-acetylglucosamine--N-acetylmuramyl-(pentapeptide) pyrophosphoryl-undecaprenol N-acetylglucosamine transferase: murG.
  UDP-N-acetyl-3-(1-carboxyvinyl)-D-glucosamine => UDP-N-acetylmuramate. UDP-N-acetylmuramate + NADP+ <=> UDP-N-acetyl-3-(1-carboxyvinyl)-D-glucosamine + NADPH + H+ (R03192, EC 1.3.1.98). Catalysed by UDP-N-acetylmuramate dehydrogenase: murB.
  D-Alanine <=> D-Alanyl-D-alanine. ATP + 2 D-Alanine <=> ADP + Orthophosphate + D-Alanyl-D-alanine (R01150, EC 6.3.2.4). Catalysed by D-alanine-D-alanine ligase: FNB15_07510, FNB15_13320.
  trans,trans-Farnesyl diphosphate => di-trans,poly-cis-Undecaprenyl diphosphate. trans,trans-Farnesyl diphosphate + 8 Isopentenyl diphosphate <=> di-trans,poly-cis-Undecaprenyl diphosphate + 8 Diphosphate (R06447, EC 2.5.1.31). Catalysed by undecaprenyl diphosphate synthase: FNB15_17575.
  di-trans,poly-cis-Undecaprenyl diphosphate => di-trans,poly-cis-Undecaprenyl phosphate. di-trans,poly-cis-Undecaprenyl diphosphate + H2O <=> di-trans,poly-cis-Undecaprenyl phosphate + Orthophosphate (R05627, EC 3.6.1.27). Catalysed by undecaprenyl-diphosphatase: FNB15_15540; undecaprenyl-diphosphatase: FNB15_07180.

[Other genes on the map]
  mtgA (FNB15_00710): monofunctional biosynthetic peptidoglycan transglycosylase [K03814; EC 2.4.99.28]
  FNB15_00820: penicillin-binding protein 1A [K05366; EC 2.4.99.28, 3.4.16.4]
  FNB15_13805: penicillin-binding protein 1A [K05366; EC 2.4.99.28, 3.4.16.4]
  mrdA (FNB15_00975): penicillin-binding protein 2 [K05515; EC 3.4.16.4]
  FNB15_13275: penicillin-binding protein 2 [K03587; EC 3.4.16.4]
  FNB15_18160: D-alanyl-D-alanine carboxypeptidase [K07258; EC 3.4.16.4]

The pathway described above: Peptidoglycan biosynthesis - Ferrovibrio terrae
KEGG pathway fer00550
Class: Metabolism > Glycan biosynthesis and metabolism
